# Solyc03g098320.2 targets

Organism: Solanum lycopersicum
Source: PlantRegMap
Method: promoter scan with the factor's binding motif, no further support

Genes with the motif in their promoter (475):
ABCA3, CAB1B, CIP6, CNX61.0, CPT1, CYP706C2, ER5, ERF-J2, FBA4, FUL2, GA2ox3, GAD2, ISPF, J, MBF1, NAC1, PTOX, RIP1, SIP2, Solyc00g005100.1, Solyc00g007550.1, Solyc00g080550.1, Solyc00g084650.1, Solyc00g084750.2, Solyc00g112490.1,
Solyc00g289230.1, Solyc01g005140.2, Solyc01g005300.2, Solyc01g006200.2, Solyc01g006560.2, Solyc01g006680.2, Solyc01g008760.2, Solyc01g008790.2, Solyc01g008970.2, Solyc01g009380.2, Solyc01g010250.2, Solyc01g011090.2, Solyc01g014470.1, Solyc01g016730.1, Solyc01g017070.1, Solyc01g017670.1, Solyc01g017680.1, Solyc01g056290.2, Solyc01g057080.1, Solyc01g057540.1, Solyc01g059940.2, Solyc01g067000.2, Solyc01g068020.2, Solyc01g079450.2, Solyc01g079850.2,
Solyc01g080020.2, Solyc01g080210.2, Solyc01g081420.1, Solyc01g086670.2, Solyc01g088350.2, Solyc01g088720.2, Solyc01g090680.2, Solyc01g090690.2, Solyc01g091280.2, Solyc01g091510.2, Solyc01g094860.2, Solyc01g095780.2, Solyc01g096540.2, Solyc01g096550.2, Solyc01g097350.2, Solyc01g098070.1, Solyc01g098350.2, Solyc01g099230.2, Solyc01g100040.2, Solyc01g100420.2, Solyc01g100450.1, Solyc01g100900.2, Solyc01g102410.2, Solyc01g104930.1, Solyc01g104940.1,
Solyc01g106960.2, Solyc01g107690.2, Solyc01g108480.1, Solyc01g108850.2, Solyc01g109500.2, Solyc01g109690.1, Solyc01g111300.2, Solyc01g112270.1, Solyc02g021640.2, Solyc02g031960.2, Solyc02g032500.1, Solyc02g062470.1, Solyc02g062620.2, Solyc02g062880.1, Solyc02g063530.2, Solyc02g064850.1, Solyc02g065480.2, Solyc02g067330.1, Solyc02g067360.2, Solyc02g067710.1, Solyc02g068270.2, Solyc02g069270.2, Solyc02g069850.2, Solyc02g070120.1, Solyc02g070800.2,
Solyc02g071810.2, Solyc02g077510.2, Solyc02g078850.1, Solyc02g079710.2, Solyc02g079790.2, Solyc02g080420.2, Solyc02g081000.1, Solyc02g081030.2, Solyc02g081650.2, Solyc02g081880.2, Solyc02g082210.2, Solyc02g082550.2, Solyc02g082700.2, Solyc02g082880.2, Solyc02g083410.2, Solyc02g083970.1, Solyc02g084240.2, Solyc02g085160.1, Solyc02g085310.2, Solyc02g086300.2, Solyc02g086960.2, Solyc02g087710.2, Solyc02g088730.1, Solyc02g088820.2, Solyc02g089080.2,
Solyc02g090430.2, Solyc02g090990.1, Solyc02g091540.2, Solyc02g091620.1, Solyc02g091970.2, Solyc02g092490.2, Solyc02g092500.1, Solyc02g093070.2, Solyc02g093330.2, Solyc02g094100.2, Solyc02g094200.2, Solyc03g006460.2, Solyc03g007230.2, Solyc03g007600.2, Solyc03g007860.1, Solyc03g008010.2, Solyc03g019650.2, Solyc03g019930.2, Solyc03g025470.2, Solyc03g031990.2, Solyc03g032120.2, Solyc03g033580.2, Solyc03g033630.2, Solyc03g043740.2, Solyc03g043960.2,
Solyc03g044290.1, Solyc03g044330.1, Solyc03g044630.1, Solyc03g044910.1, Solyc03g063260.2, Solyc03g063700.1, Solyc03g079970.1, Solyc03g082540.2, Solyc03g083250.2, Solyc03g083540.2, Solyc03g083560.1, Solyc03g093040.2, Solyc03g093400.2, Solyc03g093440.2, Solyc03g093680.2, Solyc03g096000.2, Solyc03g096420.1, Solyc03g096430.1, Solyc03g097690.2, Solyc03g110980.2, Solyc03g110990.1, Solyc03g111000.2, Solyc03g112730.2, Solyc03g112850.2, Solyc03g113050.1,
Solyc03g113070.2, Solyc03g113620.2, Solyc03g113700.2, Solyc03g115080.2, Solyc03g117510.2, Solyc03g119000.1, Solyc03g119320.1, Solyc03g119870.2, Solyc03g121040.2, Solyc03g121180.2, Solyc03g122080.2, Solyc04g005360.1, Solyc04g007730.2, Solyc04g008180.1, Solyc04g008730.2, Solyc04g010120.2, Solyc04g010190.1, Solyc04g010290.2, Solyc04g011820.1, Solyc04g012030.2, Solyc04g014710.2, Solyc04g015310.1, Solyc04g016050.2, Solyc04g024440.1, Solyc04g024930.1,
Solyc04g026030.2, Solyc04g039750.1, Solyc04g039970.1, Solyc04g050130.1, Solyc04g050420.1, Solyc04g054490.2, Solyc04g054760.2, Solyc04g056550.1, Solyc04g056630.2, Solyc04g072430.1, Solyc04g072880.2, Solyc04g074380.2, Solyc04g076760.1, Solyc04g077700.1, Solyc04g078590.2, Solyc04g079230.2, Solyc04g081070.2, Solyc04g081180.1, Solyc04g081370.2, Solyc04g081900.2, Solyc04g082900.2, Solyc04g083140.1, Solyc05g006040.2, Solyc05g006290.1, Solyc05g006940.2,
Solyc05g007500.2, Solyc05g007630.2, Solyc05g007640.2, Solyc05g008530.2, Solyc05g008610.2, Solyc05g009310.2, Solyc05g009700.2, Solyc05g012580.1, Solyc05g012910.2, Solyc05g015560.1, Solyc05g018650.2, Solyc05g024320.1, Solyc05g032700.2, Solyc05g033910.1, Solyc05g041710.1, Solyc05g044440.1, Solyc05g046300.2, Solyc05g050180.1, Solyc05g051280.2, Solyc05g051430.2, Solyc05g051680.2, Solyc05g051700.2, Solyc05g051740.2, Solyc05g051820.2, Solyc05g052180.2,
Solyc05g053400.1, Solyc05g053460.1, Solyc05g053540.2, Solyc05g055450.2, Solyc05g056200.1, Solyc06g005380.2, Solyc06g005630.1, Solyc06g005930.1, Solyc06g007980.2, Solyc06g008090.2, Solyc06g008370.2, Solyc06g008510.2, Solyc06g009450.1, Solyc06g009630.1, Solyc06g017880.1, Solyc06g030530.2, Solyc06g033870.1, Solyc06g033880.1, Solyc06g034140.1, Solyc06g042960.1, Solyc06g051350.2, Solyc06g051520.2, Solyc06g051900.2, Solyc06g053230.2, Solyc06g054280.1,
Solyc06g060710.2, Solyc06g065380.2, Solyc06g065430.2, Solyc06g065750.1, Solyc06g065920.2, Solyc06g066380.1, Solyc06g067860.2, Solyc06g068280.2, Solyc06g068290.1, Solyc06g068620.2, Solyc06g072940.1, Solyc06g073140.1, Solyc06g073440.1, Solyc06g073820.1, Solyc06g074290.1, Solyc06g083470.2, Solyc06g084590.2, Solyc07g005180.2, Solyc07g006240.2, Solyc07g006470.1, Solyc07g007010.1, Solyc07g007930.2, Solyc07g016020.1, Solyc07g018150.1, Solyc07g019460.2,
Solyc07g022850.1, Solyc07g024000.2, Solyc07g032090.2, Solyc07g041360.1, Solyc07g042080.2, Solyc07g042170.2, Solyc07g043120.1, Solyc07g045260.1, Solyc07g045280.1, Solyc07g047670.2, Solyc07g048020.1, Solyc07g052100.2, Solyc07g052250.2, Solyc07g053980.2, Solyc07g054060.2, Solyc07g054980.1, Solyc07g055260.2, Solyc07g056490.2, Solyc07g062360.1, Solyc07g062810.2, Solyc07g062820.1, Solyc07g062990.1, Solyc07g063870.2, Solyc07g065580.1, Solyc07g066010.2,
Solyc07g066410.2, Solyc08g005950.2, Solyc08g006900.2, Solyc08g007800.2, Solyc08g007860.2, Solyc08g008130.2, Solyc08g028790.1, Solyc08g061070.1, Solyc08g061370.1, Solyc08g061420.1, Solyc08g062070.1, Solyc08g062080.1, Solyc08g062960.2, Solyc08g063090.2, Solyc08g066080.1, Solyc08g066220.2, Solyc08g066540.2, Solyc08g067470.2, Solyc08g068220.2, Solyc08g068290.2, Solyc08g069170.1, Solyc08g074440.2, Solyc08g074720.2, Solyc08g074830.2, Solyc08g080330.1,
Solyc08g080660.1, Solyc08g080860.2, Solyc08g081480.2, Solyc08g081710.2, Solyc09g005030.1, Solyc09g009580.2, Solyc09g009980.1, Solyc09g010460.2, Solyc09g014360.1, Solyc09g015750.1, Solyc09g020070.1, Solyc09g048950.1, Solyc09g055550.2, Solyc09g055700.2, Solyc09g056010.1, Solyc09g059620.2, Solyc09g059960.2, Solyc09g060040.1, Solyc09g061440.2, Solyc09g063080.1, Solyc09g064380.2, Solyc09g064930.2, Solyc09g065110.2, Solyc09g065520.2, Solyc09g065840.2,
Solyc09g066290.2, Solyc09g072860.1, Solyc09g072870.2, Solyc09g074300.1, Solyc09g074730.1, Solyc09g076050.2, Solyc09g082840.1, Solyc09g083440.2, Solyc09g089700.2, Solyc09g090150.2, Solyc09g090520.2, Solyc09g092180.2, Solyc09g092390.2, Solyc09g092400.1, Solyc09g092430.2, Solyc10g006090.2, Solyc10g006220.2, Solyc10g008060.2, Solyc10g008210.2, Solyc10g009010.2, Solyc10g009090.2, Solyc10g012290.1, Solyc10g012300.1, Solyc10g012350.1, Solyc10g017550.2,
Solyc10g018860.1, Solyc10g019080.1, Solyc10g045490.1, Solyc10g049200.1, Solyc10g049900.1, Solyc10g050120.1, Solyc10g051390.1, Solyc10g055050.1, Solyc10g074760.1, Solyc10g076390.1, Solyc10g076840.1, Solyc10g078590.1, Solyc10g079840.1, Solyc10g080390.1, Solyc10g080850.1, Solyc10g080890.1, Solyc10g083960.1, Solyc10g085320.1, Solyc10g085330.1, Solyc10g086310.1, Solyc11g005330.1, Solyc11g008000.1, Solyc11g008110.1, Solyc11g012150.1, Solyc11g013290.1,
Solyc11g013520.1, Solyc11g018660.1, Solyc11g020290.1, Solyc11g022440.1, Solyc11g032060.1, Solyc11g039610.1, Solyc11g045570.1, Solyc11g065440.1, Solyc11g067000.1, Solyc11g068390.1, Solyc11g072640.1, Solyc11g072820.1, Solyc11g073130.1, Solyc12g008680.1, Solyc12g009990.1, Solyc12g010720.1, Solyc12g010900.1, Solyc12g013570.1, Solyc12g013590.1, Solyc12g014300.1, Solyc12g015910.1, Solyc12g019540.1, Solyc12g033110.1, Solyc12g035600.1, Solyc12g038790.1,
Solyc12g038900.1, Solyc12g039150.1, Solyc12g040400.1, Solyc12g042040.1, Solyc12g042150.1, Solyc12g042770.1, Solyc12g044710.1, Solyc12g049490.1, Solyc12g056570.1, Solyc12g057150.1, Solyc12g087790.1, Solyc12g088990.1, Solyc12g094550.1, Solyc12g096080.1, Solyc12g096690.1, Solyc12g099260.1, Solyc12g099650.1, SPL-CNR, st3, SWI3D, TAPG5, TFAM1, USP, Wiv-1, WRKY2
